Cholesterol biosynthesis in Pelodiscus sinensis

Class: Steroid biosynthesis. Proteins placed by automatic annotation (unreviewed entries).

Member: Delta(14)-sterol reductase (EC 1.3.1.70). Genes: ENSPSIG00000006053.1 (K7FES9)
  4,4-dimethyl-5alpha-cholesta-8,24-dien-3beta-ol + NADP(+) = 4,4-dimethyl-5alpha-cholesta-8,14,24-trien-3beta-ol + NADPH + H(+) [RHEA:18561]
  4,4-dimethyl-8,14-cholestadien-3beta-ol + NADPH + H(+) = 4,4-dimethyl-5alpha-cholest-8-en-3beta-ol + NADP(+) [RHEA:46812]
  5alpha-cholest-8,14-dien-3beta-ol + NADPH + H(+) = 5alpha-cholest-8-en-3beta-ol + NADP(+) [RHEA:46456]
Member: diphosphomevalonate decarboxylase (EC 4.1.1.33). Genes: ENSPSIG00000002816.1 (K7F4E4)
  (R)-5-diphosphomevalonate + ATP = isopentenyl diphosphate + ADP + CO2 + phosphate [RHEA:23732]
Member: 7-dehydrocholesterol reductase (EC 1.3.1.21). Genes: ENSPSIG00000016888.1 (K7GFH6)
  cholesterol + NADP(+) = 7-dehydrocholesterol + NADPH + H(+) [RHEA:23984]
  7-dehydrodesmosterol + NADPH + H(+) = desmosterol + NADP(+) [RHEA:46740]
Member: Delta(14)-sterol reductase (EC 1.3.1.70). Genes: ENSPSIG00000013788.1 (K7G5F0)
  5alpha-cholest-8,14-dien-3beta-ol + NADPH + H(+) = 5alpha-cholest-8-en-3beta-ol + NADP(+) [RHEA:46456]
  4,4-dimethyl-8,14-cholestadien-3beta-ol + NADPH + H(+) = 4,4-dimethyl-5alpha-cholest-8-en-3beta-ol + NADP(+) [RHEA:46812]
  4,4-dimethyl-5alpha-cholesta-8,24-dien-3beta-ol + NADP(+) = 4,4-dimethyl-5alpha-cholesta-8,14,24-trien-3beta-ol + NADPH + H(+) [RHEA:18561]
